# ZDHHC7
Organism: Homo sapiens
Evidence: text mining, prediction, high-throughput screens or automatic expansion of pathway diagrams; not curated as such by hand
Identifier: Q9NXF8
Protein name: Palmitoyltransferase ZDHHC7

Text-mined or predicted regulation:
- E2F4 (Transcription factor E2F4) regulates transcription of ZDHHC7 [HTRIdb, PAZAR, DoRothEA confidence D; PMID 17531812]
- Transcription factors without a cited paper, each regulates transcription of ZDHHC7: ATF1 [HOCOMOCO, ReMap, DoRothEA confidence C]; CEBPA, CTCF, EGR1, ESR1, ETS1, FOS, FOXA1, FOXP1, GATA2, GATA3, HNF4A, RUNX1, SPI1, STAT1, TAL1, TFAP2C, TP53 [PAZAR, DoRothEA confidence D]; FOXK2, GATA6, GFI1B, HBP1, HHEX, MNT, NFKB2, NR2F1, NR5A2, PBX2, PGR, TGIF2, ZKSCAN1, ZNF24 [ReMap, DoRothEA confidence D]; MBD1, USF2 [ARACNe-GTEx, ReMap, DoRothEA confidence C]; MITF [ARACNe-GTEx, PAZAR, DoRothEA confidence D]